Pathway: Xylene degradation - Arcobacter ellisii
KEGG pathway aell00622
Organism: Arcobacter ellisii (Prokaryotes > Bacteria > Campylobacterota > Arcobacter)
Derived from the reference map by orthology, which does not show that the pathway is active here.
Class: Metabolism > Xenobiotics biodegradation and metabolism

Reactions
  4-Hydroxy-2-oxopentanoate => Pyruvate + Acetaldehyde. Acetaldehyde + Pyruvate <=> 4-Hydroxy-2-oxopentanoate (R00750, EC 4.1.3.39). Catalysed by 4-hydroxy 2-oxovalerate aldolase: AELL_1860.
  2-Hydroxy-5-methyl-cis,cis-muconate <=> 2-Oxo-5-methyl-cis-muconate (R05389, EC 5.3.2.6). Catalysed by 4-oxalocrotonate tautomerase: AELL_1009.
